Target: TEKTL1
Organism: Homo sapiens
Evidence: text mining, prediction, high-throughput screens or automatic expansion of pathway diagrams; not curated as such by hand
Identifier: Q8IYK2
Protein name: Tektin-like protein 1

Text-mined or predicted regulation:
- Transcription factors without a cited paper, each regulates transcription of TEKTL1: CTCF, FOXA1, STAT1 [PAZAR, DoRothEA confidence D]; REST [ReMap, DoRothEA confidence D]

Intercellular roles and location: intracellular